Organism: Gallibacterium genomosp. 2. Proteins placed by automatic annotation (unreviewed entries).

Sub-pathway: CMP-3-deoxy-D-manno-octulosonate from 3-deoxy-D-manno-octulosonate and CTP
Step 1 of 1: 3-deoxy-manno-octulosonate cytidylyltransferase (EC 2.7.7.38). Genes: kdsB (P375_03790, A0A0A2XPK9)
  3-deoxy-alpha-D-manno-oct-2-ulosonate + CTP = CMP-3-deoxy-beta-D-manno-octulosonate + diphosphate [RHEA:23448]

Pathway: CMP-3-deoxy-D-manno-octulosonate biosynthesis (nucleotide-sugar biosynthesis) in Gallibacterium genomosp. 2.
